S-adenosyl-L-methionine cycle

Organism: Populus trichocarpa
Source: Plant Reactome R-PTI-1119501; GO: L-methionine cycle (GO:0033353)

Inferred computationally, by protein orthology, from the curated rice pathway; names of forms and residue numbers follow that pathway's proteins.

Parent pathway: Amino acid metabolism

Steps in order:

Step 1: Adenosylhomocysteinase
AdoHcy + H2O -> LHCYS + Ade-Rib
Location: cytosol
Catalyst: Homologues of adenosylhomocysteinase (LOC_OS11G26850.1), adenosylhomocysteinase activity (EC 3.13.2.1)
Where:
  AdoHcy = S-adenosyl-L-homocysteine zwitterion
  LHCYS = L-homocysteine
  Ade-Rib = adenosine
  Homologues of adenosylhomocysteinase (LOC_OS11G26850.1) = any of LOC18107099, LOC7495837
Next: step 2

Step 2: 5-methyltetrahydropteroyltriglutamate--homocysteine S-methyltransferase
LHCYS + 5-methyltetrahydropteroyltri-L-glutamate -> L-Met + tetrahydropteroyltri-L-glutamate
Location: cytosol
Catalyst: Homologues of 5-methyltetrahydropteroyltriglutamate--homocysteine methyltransferase (LOC_OS12G42876.1), 5-methyltetrahydropteroyltriglutamate-homocysteine S-methyltransferase activity (EC 2.1.1.14)
Where:
  5-methyltetrahydropteroyltri-L-glutamate = 5-methyltetrahydropteroyltri-L-glutamic acid
  L-Met = L-methionine zwitterion
  tetrahydropteroyltri-L-glutamate = tetrahydropteroyltri-L-glutamic acid
  Homologues of 5-methyltetrahydropteroyltriglutamate--homocysteine methyltransferase (LOC_OS12G42876.1) = any of LOC7482366, LOC112323225, LOC7478605, LOC18098013
Follows, from another pathway: cystathionine beta-lyase (in Methionine biosynthesis II)
Next: step 3

Step 3: Methionine adenosyltransferase
L-Met + ATP + H2O -> AdoMet + Pi + PPi
Location: cytosol
Catalyst: S-adenosylmethionine synthetases, methionine adenosyltransferase activity (EC 2.5.1.6)
Where:
  AdoMet = S-adenosyl-L-methionine zwitterion
  S-adenosylmethionine synthetases = any of Homologues of S-adenosylmethionine synthetase (LOC_OS05G04510.1), Homologues of S-adenosylmethionine synthetase 2 (LOC_OS07G29440.1)
  Homologues of S-adenosylmethionine synthetase (LOC_OS05G04510.1) = any of METK1, LOC18109929
  Homologues of S-adenosylmethionine synthetase 2 (LOC_OS07G29440.1) = any of LOC7468135, METK3
Leads on, in another pathway, to: 1-aminocyclopropane-1-carboxylate synthase (in Methionine salvage pathway)

Members (10): LOC112323225, LOC18098013, LOC18107099, LOC18109929, LOC7468135, LOC7478605, LOC7482366, LOC7495837, METK1, METK3